EMBL GEMs Corynebacterium deserti GIMN1 010: Polyprenyl Metabolism
Organism: Corynebacterium deserti GIMN1 010
4 reactions and 1 gene.
The model file names no subsystems; reactions are grouped by the subsystem or pathway that their identifiers have in BiGG, VMH, KEGG or MetaCyc, so a group may be only a fragment of its pathway.

1. DCPDPS
   Farnesyl diphosphate + 7 Isopentenyl diphosphate -> 7 Diphosphate + (E,E,E,E,E,E,E,Z,Z) Decaprenyl diphosphate  (cytosol)

2. UDPDPS2
   Isopentenyl diphosphate + (E,E,E,E,E,E,E,Z,Z) Decaprenyl diphosphate -> Diphosphate + Undecaprenyl diphosphate  (cytosol)
   Genes: WP_053545380.1

3. Decaprenyl synthase, EC 2.5.1.91
   Farnesyl diphosphate + 7 Isopentenyl diphosphate -> 7 Diphosphate + All trans Decaprenyl diphosphate  (cytosol)

4. Undecaprenyl-diphosphate synthase
   Isopentenyl diphosphate + All trans Decaprenyl diphosphate -> Diphosphate + Undecaprenyl diphosphate  (cytosol)
   Genes: WP_053545380.1